D-ribose degradation in Paenibacillus cellulosilyticus

Class: Carbohydrate metabolism. Proteins placed by automatic annotation (unreviewed entries).

Sub-pathway: D-ribose 5-phosphate from beta-D-ribopyranose
Step 2 of 2: ribokinase (EC 2.7.1.15). Genes: rbsK (DFQ01_13747, A0A2V2YHJ8)
  D-ribose + ATP = D-ribose 5-phosphate + ADP + H(+) [RHEA:13697]
